Organism: Oropetium thomaeum
Source: MapMan bin assignment (PLAZA 5.0)

Genes assigned to this bin (1):
- Ot_Chr6_g12054

MapMan bin: Cell cycle organisation > organellar DNA replication > genome stability maintenance > regulatory factor (MSH1)
Identifier: 13.5.8.5
Parent bin: Cell cycle organisation > organellar DNA replication > genome stability maintenance
